L-histidine biosynthesis in Sulfitobacter sabulilitoris

Class: Amino-acid biosynthesis. Proteins placed by automatic annotation (unreviewed entries).

Sub-pathway: L-histidine from 5-phospho-alpha-D-ribose 1-diphosphate
Step 1 of 9: ATP phosphoribosyltransferase (EC 2.4.2.17). Genes: FDT80_12430 (A0A5S3Q4F5)
  1-(5-phospho-beta-D-ribosyl)-ATP + diphosphate = 5-phospho-alpha-D-ribose 1-diphosphate + ATP [RHEA:18473]
Step 2 of 9: phosphoribosyl-ATP diphosphatase (EC 3.6.1.31). Genes: hisE (FDT80_05640, A0A5S3PL50)
  1-(5-phospho-beta-D-ribosyl)-ATP + H2O = 1-(5-phospho-beta-D-ribosyl)-5'-AMP + diphosphate + H(+) [RHEA:22828]
Step 3 of 9: phosphoribosyl-AMP cyclohydrolase (EC 3.5.4.19); phosphoribosyl-ATP diphosphatase (EC 3.6.1.31). Genes: hisI (FDT80_02525, A0A5S3PJA9)
  1-(5-phospho-beta-D-ribosyl)-5'-AMP + H2O = 1-(5-phospho-beta-D-ribosyl)-5-[(5-phospho-beta-D-ribosylamino)methylideneamino]imidazole-4-carboxamide [RHEA:20049]
  1-(5-phospho-beta-D-ribosyl)-ATP + H2O = 1-(5-phospho-beta-D-ribosyl)-5'-AMP + diphosphate + H(+) [RHEA:22828]
Step 4 of 9: 1-(5-phosphoribosyl)-5-[(5-phosphoribosylamino)methylideneamino]imidazole-4-carboxamide isomerase (EC 5.3.1.16). Genes: hisA (FDT80_05630, A0A5S3PKW7)
  1-(5-phospho-beta-D-ribosyl)-5-[(5-phospho-beta-D-ribosylamino)methylideneamino]imidazole-4-carboxamide = 5-[(5-phospho-1-deoxy-D-ribulos-1-ylimino)methylamino]-1-(5-phospho-beta-D-ribosyl)imidazole-4-carboxamide [RHEA:15469]
Step 5 of 9: imidazole glycerol-phosphate synthase (EC 4.3.2.10). Genes: hisF (FDT80_05635, A0A5S3PN84)
  5-[(5-phospho-1-deoxy-D-ribulos-1-ylimino)methylamino]-1-(5-phospho-beta-D-ribosyl)imidazole-4-carboxamide + L-glutamine = D-erythro-1-(imidazol-4-yl)glycerol 3-phosphate + 5-amino-1-(5-phospho-beta-D-ribosyl)imidazole-4-carboxamide + L-glutamate + H(+) [RHEA:24793]
Step 5 of 9: imidazole glycerol-phosphate synthase (EC 4.3.2.10); glutaminase (EC 3.5.1.2). Genes: hisH (FDT80_05615, A0A5S3PL14)
  5-[(5-phospho-1-deoxy-D-ribulos-1-ylimino)methylamino]-1-(5-phospho-beta-D-ribosyl)imidazole-4-carboxamide + L-glutamine = D-erythro-1-(imidazol-4-yl)glycerol 3-phosphate + 5-amino-1-(5-phospho-beta-D-ribosyl)imidazole-4-carboxamide + L-glutamate + H(+) [RHEA:24793]
  L-glutamine + H2O = L-glutamate + NH4(+) [RHEA:15889]
Step 6 of 9: imidazoleglycerol-phosphate dehydratase (EC 4.2.1.19). Genes: hisB (FDT80_05610, A0A5S3PLA9)
  D-erythro-1-(imidazol-4-yl)glycerol 3-phosphate = 3-(imidazol-4-yl)-2-oxopropyl phosphate + H2O [RHEA:11040]
Step 7 of 9: histidinol-phosphate transaminase (EC 2.6.1.9). Genes: hisC (FDT80_08025, A0A5S3PMI1)
  L-histidinol phosphate + 2-oxoglutarate = 3-(imidazol-4-yl)-2-oxopropyl phosphate + L-glutamate [RHEA:23744]
Step 8 of 9: histidinol-phosphatase (EC 3.1.3.15). Genes: hisN (FDT80_14045, A0A5S3PDC2)
  L-histidinol phosphate + H2O = L-histidinol + phosphate [RHEA:14465]
Step 9 of 9: histidinol dehydrogenase (EC 1.1.1.23). Genes: hisD (FDT80_15395, A0A5S3PC11)
  L-histidinol + 2 NAD(+) + H2O = L-histidine + 2 NADH + 3 H(+) [RHEA:20641]
